polymethylated myricetin biosynthesis (tomato)

Organism: Solanum lycopersicum
Source: TomatoCyc table of 20230103 (computationally predicted pathway/genome database)

Reaction steps:
1. S-adenosyl-L-methionine + myricetin => 7-O-methylmyricetin + S-adenosyl-L-homocysteine (EC 2.1.1.-; RXN-13910)
   enzyme: myricetin 7-O-methyltransferase, encoded by Solyc01g068550.3, Solyc06g064500.3, Solyc06g064510.2, Solyc10g047520.1, Solyc10g161210.1
2. S-adenosyl-L-methionine + 7-O-methylmyricetin => 3,7-dimethylmyricetin + S-adenosyl-L-homocysteine + H+ (EC 2.1.1.-; RXN-13925)
   no enzyme is linked to this step in the database
3. S-adenosyl-L-methionine + myricetin => 3-O-methylmyricetin + S-adenosyl-L-homocysteine (EC 2.1.1.-; RXN-13912)
   enzyme: myricetin 3-O-methyltransferase, encoded by MOMT3
4. S-adenosyl-L-methionine + 3-O-methylmyricetin => 3,7-dimethylmyricetin + S-adenosyl-L-homocysteine + H+ (EC 2.1.1.-; RXN-13921)
   no enzyme is linked to this step in the database
5. S-adenosyl-L-methionine + 3,7-dimethylmyricetin => 3,7,3'-trimethylmyricetin + S-adenosyl-L-homocysteine + H+ (EC 2.1.1.-; RXN-13922)
   no enzyme is linked to this step in the database
   follows step 2
6. S-adenosyl-L-methionine + 3,7,3'-trimethylmyricetin => 3,7,3',5'-tetramethylmyricetin + S-adenosyl-L-homocysteine + H+ (EC 2.1.1.-; RXN-13923)
   no enzyme is linked to this step in the database
7. S-adenosyl-L-methionine + 3,7,3',5'-tetramethylmyricetin => 3,7,3',4',5'-pentamethylmyricetin + S-adenosyl-L-homocysteine + H+ (EC 2.1.1.-; RXN-13924)
   no enzyme is linked to this step in the database
8. S-adenosyl-L-methionine + myricetin => H+ + laricitrin + S-adenosyl-L-homocysteine (EC 2.1.1.267; RXN-8451)
   enzyme: myricetin 3'-O-methyltransferase, encoded by Solyc06g007960.5, Solyc06g083450.4
9. S-adenosyl-L-methionine + laricitrin => syringetin + S-adenosyl-L-homocysteine + H+ (EC 2.1.1.267; RXN-8452)
   enzyme: laricitrin 5'-O-methyltransferase, encoded by Solyc06g007960.5, Solyc06g083450.4
10. S-adenosyl-L-methionine + syringetin => 3',4',5'-trimethylmyricetin + S-adenosyl-L-homocysteine (EC 2.1.1.-; RXN-13917)
   no enzyme is linked to this step in the database
11. S-adenosyl-L-methionine + laricitrin => H+ + 3',4'-dimethylmyricetin + S-adenosyl-L-homocysteine (EC 2.1.1.-; RXN-13914)
   enzyme: laricitrin 4'-O-methyltransferase, encoded by Solyc01g068550.3, Solyc06g064500.3, Solyc06g064510.2, Solyc10g047520.1, Solyc10g161210.1
   follows step 8
12. S-adenosyl-L-methionine + 3',4'-dimethylmyricetin => 3',4',5'-trimethylmyricetin + S-adenosyl-L-homocysteine (EC 2.1.1.-; RXN-13915)
   no enzyme is linked to this step in the database
13. S-adenosyl-L-methionine + 3',4',5'-trimethylmyricetin => 7,3',4',5'-tetramethylmyricetin + S-adenosyl-L-homocysteine + H+ (EC 2.1.1.-; RXN-13916)
   enzyme: 3',4',5'-trimethylmyricetin 7-O-methyltransferase, encoded by Solyc01g068550.3, Solyc06g064500.3, Solyc06g064510.2, Solyc10g047520.1, Solyc10g161210.1
   follows step 10
14. S-adenosyl-L-methionine + 3',4',5'-trimethylmyricetin => 3,3',4',5'-tetramethylmyricetin + S-adenosyl-L-homocysteine + H+ (EC 2.1.1.-; RXN-13918)
   enzyme: 3',4',5'-trimethylmyricetin 3-O-methyltransferase, encoded by MOMT3
   follows step 10, 12
15. S-adenosyl-L-methionine + syringetin => 7,3',5'-trimethylmyricetin + S-adenosyl-L-homocysteine (EC 2.1.1.-; RXN-13919)
   enzyme: syringetin 7-O-methyltransferase, encoded by Solyc01g068550.3, Solyc06g064500.3, Solyc06g064510.2, Solyc10g047520.1, Solyc10g161210.1
   follows step 9
16. S-adenosyl-L-methionine + syringetin => 3,3',5'-trimethylmyricetin + S-adenosyl-L-homocysteine (EC 2.1.1.-; RXN-13920)
   enzyme: syringetin 3-O-methyltransferase, encoded by MOMT3
   follows step 9
17. S-adenosyl-L-methionine + 7-O-methylmyricetin => 7,4'-dimethylmyricetin + S-adenosyl-L-homocysteine + H+ (EC 2.1.1.-; RXN-13911)
   enzyme: 7-methylmyricetin 4'-O-methyltransferase, encoded by Solyc01g068550.3, Solyc06g064500.3, Solyc06g064510.2, Solyc10g047520.1, Solyc10g161210.1
   follows step 1
18. S-adenosyl-L-methionine + laricitrin => H+ + 3,3'-dimethylmyricetin + S-adenosyl-L-homocysteine (EC 2.1.1.-; RXN-13913)
   enzyme: 3'-methylmyricetin 3-O-methyltransferase, encoded by MOMT3
   follows step 8

Genes (8): Solyc01g068550, Solyc06g064500, Solyc06g064510, Solyc10g047520, Solyc10g161210, MOMT3, Solyc06g007960, Solyc06g083450

Identifier: PWY-7160
Pathway class: Flavonol Biosynthesis
Linked pathways: myricetin -> flavonol biosynthesis
Expected taxonomic range: Gunneridae
Expected taxonomic range: Gunneridae
References: PMID 21343428, 21098679, 22711283, 16388461

Summary (from the reference record of this pathway):
The metabolic profile of the wild tomato Solanum habrochaites reveals a number of polymethylated myricetins such as 3,7,3'-trimethylmyricetin, 3,7,3',5'-tetramethylmyricetin and 3,7,3',4',5'-pentamethylmyricetin. In contrast to the pathways polymethylated quercetin glucoside biosynthesis I - quercetin series (Chrysosplenium) and polymethylated quercetin glucoside biosynthesis II - quercetagetin series (Chrysosplenium) which accumulate polymethylated flavonol glucosides wild tomato species store polymethylated non-glucosylated flavonols instead. The polymethylated myricetins are stored in the two main types of trichomes, i.e. the 1/4 type secreting glands and the storage type gland 6 [PMID 21343428]. These gland types have been recently revisited and investigated in a comparative functional genomics approach. It has been found that the former secretory glands classified as type 1 and 4 represent in fact the same type but at different developmental stages. All tomato species who possess secretory glands have either type 1 or 4 or 1/4 which only are distinguished by their stalk length [PMID 21098679]. Three different methyltransferases have been identified and characterized from Solanum habrochaites and Solanum lycopersicum [PMID 21343428] [PMID 22711283]. The three myricetin ortho-methyltransferases (MOMT's) have been isolated, cloned and expressed in Escherichia coli. In order to determine the function of the three enzymes in the depicted pathway their substrate specificity was ascertained in in vitro assays. The purified enzymes designated as MOMT1, MOMT2 and MOMT3 exhibited strong position-specificity. MOMT1 (Solanum habrochaites) specifically methylated either the 3'-position or, when already methylated, the 5'-position of myricetin and quercetin and partly methylated derivatives thereof but did not accept kaempferol as substrate. MOMT2 (Solanum habrochaites) was designated as 7/4'-methyltransferase which accepted all three flavonols (myricetin, quercetin, kaempferol) and their partially methylated derivatives [PMID 21343428]. MOMT3 (Solanum habrochaites and Solanum lycopersicum) finally was assigned as 3-methyltransferase responsible for the catalysis of the first committed step in the pathway [PMID 22711283]. All three methyltransferases were only expressed in trichomes, with a higher expression in the secretory glands (type 1/4) than in the storage gland (type 6). Deduced from the obtained catalytic data the methylation sequence of the pathway was projected to be 3-, 7- (A-ring) followed by 3'-, 5'- and finally 4'-methylation of the C-ring. However, more research is needed to confirm the proposed methylation sequence as several partially methylated myricetins were not available as substrates. In some of those cases quercetin and kaempferol methyl derivatives (see polymethylated quercetin biosynthesis and polymethylated kaempferol biosynthesis, respectively) were useful as substitutes to better estimate the likely substrate specificity for the MOMT's in the polymethylated myricetin biosynthesis (this pathway). The pathway shown here reflects the broad methylation capacity of the involved MOMT's projected onto the production of a number of not-accumulating potential precursors and probable interconnections rather than the exact methylation succession which remains to be verified. The function of the polymethylated myricetins in tomato species remains to be resolved but it is likely that they play a similar role than other flavonoids in plants, i.e. UV-protection, chemical defense, pigmentation, part of signaling interactions, radical-scavenging and antioxidant activity [PMID 16388461].
